Organism: Petunia axillaris
Source: MapMan bin assignment (PLAZA 5.0)

Protease (1):
Peaxi162Scf00400g00310

Protease (3):
Peaxi162Scf00229g00412, Peaxi162Scf00344g01718, Peaxi162Scf00469g00627

Stabilizing factor (9):
Peaxi162Scf00316g00328, Peaxi162Scf00316g00329, Peaxi162Scf00316g00521, Peaxi162Scf00316g00059, Peaxi162Scf00316g00411, Peaxi162Scf35631g00002, Peaxi162Scf00316g00046, Peaxi162Scf00492g00068, Peaxi162Scf00316g00049

Factor (1):
Peaxi162Scf01223g00010

Photoprotective factor (1):
Peaxi162Scf00220g00235

Assembly factor (1):
Peaxi162Scf00128g00729

Assembly factor (1):
Peaxi162Scf00036g00221

Assembly factor (1):
Peaxi162Scf00129g01038

Assembly factor (1):
Peaxi162Scf00438g00619

MapMan bin: Photosynthesis > photophosphorylation > photosystem II > repair and reassembly cycle
Identifier: 1.1.1.4
Parent bin: Photosynthesis > photophosphorylation > photosystem II
Child terms with annotated genes: Photosynthesis > photophosphorylation > photosystem II > repair and reassembly cycle > protease (FtsH1/5) (1); Photosynthesis > photophosphorylation > photosystem II > repair and reassembly cycle > protease (FtsH2/8) (3); Photosynthesis > photophosphorylation > photosystem II > repair and reassembly cycle > stabilizing factor (ELIP) (9); Photosynthesis > photophosphorylation > photosystem II > repair and reassembly cycle > repair factor (PPL1) (1); Photosynthesis > photophosphorylation > photosystem II > repair and reassembly cycle > photoprotective factor (MPH1) (1); Photosynthesis > photophosphorylation > photosystem II > repair and reassembly cycle > assembly factor (HHL1) (1); Photosynthesis > photophosphorylation > photosystem II > repair and reassembly cycle > assembly factor (MET1) (1); Photosynthesis > photophosphorylation > photosystem II > repair and reassembly cycle > assembly factor (CYP38) (1); Photosynthesis > photophosphorylation > photosystem II > repair and reassembly cycle > assembly factor (LQY1) (1)
